Organism: Salegentibacter mishustinae F1, genome GCF_020310005.1 (Bacteroidota); 5 of 8 orthologous groups of one pathway present.

- Pgl, 6-phosphogluconolactonase (COG0363; EC 3.1.1.31): LDL76_RS05305 (WP_225573585.1, 640 aa), LDL76_RS09565 (WP_225571553.1, 629 aa)
  6-phospho-D-glucono-1,5-lactone + H2O = 6-phospho-D-gluconate + H(+)
- Gnd, 6-phosphogluconate dehydrogenase (COG0362; EC 1.1.1.44): LDL76_RS13965 (WP_225572196.1, 634 aa)
  6-phospho-D-gluconate + NADP(+) = D-ribulose 5-phosphate + CO2 + NADPH
- Rpe, Ribulose-5-phosphate 3-epimerase (COG0036; EC 5.1.3.1): LDL76_RS09040 (WP_225571465.1, 220 aa)
  D-ribulose 5-phosphate = D-xylulose 5-phosphate
- RpiB, Ribose 5-phosphate isomerase B (COG0698; EC 5.3.1.6): LDL76_RS05170 (WP_225573559.1, 144 aa)
  aldehydo-D-ribose 5-phosphate = D-ribulose 5-phosphate
- TalB, Transaldolase (COG0176; EC 2.2.1.2): LDL76_RS09480 (WP_225571537.1, 218 aa), LDL76_RS10935 (WP_057480142.1, 218 aa)
  D-sedoheptulose 7-phosphate + D-glyceraldehyde 3-phosphate = D-erythrose 4-phosphate + beta-D-fructose 6-phosphate
Not found in this genome: Zwf (COG0364), RpiA (COG0120), TktA (COG0021)

Pathway or system: Pentose phosphate pathway.
